# Photosynthesis > photophosphorylation > linear electron flow > ferredoxin-NADP reductase (FNR) activity > FNR membrane-tethering > FNR-interacting protein (TIC62)

Organism: Punica granatum
Source: MapMan bin assignment (PLAZA 5.0)

Genes assigned to this bin (1):
- PGR042G3650

Identifier: 1.1.5.2.2.2
Parent bin: Photosynthesis > photophosphorylation > linear electron flow > ferredoxin-NADP reductase (FNR) activity > FNR membrane-tethering
